Pathway: Glutathione metabolism - Natrinema halophilum
KEGG pathway haly00480
Organism: Natrinema halophilum (Prokaryotes > Archaea > Methanobacteriota > Natrinema)
The steps and any description are KEGG's general ones. This genome's genes are matched to them by orthology.
Class: Metabolism > Metabolism of other amino acids

Reactions
L-Glutamate => gamma-L-Glutamyl-L-cysteine. ATP + L-Glutamate + L-Cysteine <=> ADP + Orthophosphate + gamma-L-Glutamyl-L-cysteine (R00894, EC 6.3.2.2). Catalysed by glutamate---cysteine ligase / carboxylate-amine ligase: HYG82_04240.
NADP+ => NADPH. Isocitrate + NADP+ <=> 2-Oxoglutarate + CO2 + NADPH + H+ (R00267, EC 1.1.1.42). Catalysed by isocitrate dehydrogenase: icd (HYG82_17825).
NADP+ => NADPH. 6-Phospho-D-gluconate + NADP+ <=> D-Ribulose 5-phosphate + CO2 + NADPH + H+ (R01528, EC 1.1.1.44). Catalysed by 6-phosphogluconate dehydrogenase: gnd (HYG82_10685).
